1,6-anhydro-N-acetylmuramate degradation in Vibrio genomosp. F10

Class: Amino-sugar metabolism. Proteins placed by automatic annotation (unreviewed entries).

Member: anhydro-N-acetylmuramic acid kinase (EC 2.7.1.170). Genes: anmK (A6E14_10570, A0A1B9QYP9)
  1,6-anhydro-N-acetyl-beta-muramate + ATP + H2O = N-acetyl-D-muramate 6-phosphate + ADP + H(+) [RHEA:24952]
Member: N-acetylmuramic acid 6-phosphate etherase (EC 4.2.1.126). Genes: murQ (A6E14_10565, A0A1B9QYN1)
  N-acetyl-D-muramate 6-phosphate + H2O = N-acetyl-D-glucosamine 6-phosphate + (R)-lactate [RHEA:26410]
